Purine and Pyrimidine Biosynthesis in Clostridium autoethanogenum DSM 10061
Subsystem of EMBL GEMs Clostridium autoethanogenum DSM 10061, a genome-scale metabolic model of Clostridium autoethanogenum DSM 10061. It holds 22 reactions and 29 genes.
The model file names no subsystems; reactions are grouped by the subsystem or pathway that their identifiers have in BiGG, VMH, KEGG or MetaCyc, so a group may be only a fragment of its pathway.

1. Adenylosuccinate synthase (ADSS), EC 6.3.4.4
   L-Aspartate + GTP + IMP → N6-(1,2-Dicarboxyethyl)-AMP + GDP + 2 H+ + Phosphate  (cytosol)
   Genes: WP_013240799.1

2. Adenylsuccinate lyase (ADSL1r), EC 4.3.2.2
   N6-(1,2-Dicarboxyethyl)-AMP ⇌ AMP + Fumarate  (cytosol)
   Genes: WP_013238002.1

3. Adenylosuccinate lyase (ADSL2r), EC 4.3.2.2
   (S)-2-[5-Amino-1-(5-phospho-D-ribosyl)imidazole-4-carboxamido]succinate ⇌ 5-Amino-1-(5-Phospho-D-ribosyl)imidazole-4-carboxamide + Fumarate  (cytosol)
   Genes: WP_013238002.1

4. Phosphoribosylaminoimidazolecarboxamide formyltransferase (AICART), EC 2.1.2.3
   10-Formyltetrahydrofolate + 5-Amino-1-(5-Phospho-D-ribosyl)imidazole-4-carboxamide ⇌ 5-Formamido-1-(5-phospho-D-ribosyl)imidazole-4-carboxamide + 5,6,7,8-Tetrahydrofolate  (cytosol)
   Genes: WP_013237524.1 or WP_023161770.1

5. IMP cyclohydrolase (IMPC), EC 3.5.4.10
   H2O + IMP ⇌ 5-Formamido-1-(5-phospho-D-ribosyl)imidazole-4-carboxamide  (cytosol)
   Genes: WP_013237524.1 or WP_023161770.1

6. Phosphoribosylglycinamide formyltransferase (GARFT), EC 2.1.2.2
   10-Formyltetrahydrofolate + N1-(5-Phospho-D-ribosyl)glycinamide ⇌ N2-Formyl-N1-(5-phospho-D-ribosyl)glycinamide + H+ + 5,6,7,8-Tetrahydrofolate  (cytosol)
   Genes: WP_013237523.1

7. Phosphoribosylformylglycinamidine synthase (PRFGS), EC 6.3.5.3
   ATP + N2-Formyl-N1-(5-phospho-D-ribosyl)glycinamide + L-Glutamine + H2O → ADP + 2-(Formamido)-N1-(5-phospho-D-ribosyl)acetamidine + L-Glutamate + H+ + Phosphate  (cytosol)
   Genes: WP_023163069.1

8. Phosphoribosylaminoimidazole synthase (PRAIS), EC 6.3.3.1
   ATP + 2-(Formamido)-N1-(5-phospho-D-ribosyl)acetamidine → ADP + 5-amino-1-(5-phospho-D-ribosyl)imidazole + 2 H+ + Phosphate  (cytosol)
   Genes: WP_013237522.1

9. Phosphoribosylaminoimidazole carboxylase (AIRC2), EC 6.3.4.18
   5-amino-1-(5-phospho-D-ribosyl)imidazole + ATP + Bicarbonate → 5-phosphoribosyl-5-carboxyaminoimidazole + ADP + H+ + Phosphate  (cytosol)
   Genes: WP_023162576.1

10. Phosphoribosylaminoimidazole carboxylase (mutase rxn) (AIRC3), EC 5.4.99.18
   5-amino-1-(5-phospho-D-ribosyl)imidazole-4-carboxylate ⇌ 5-phosphoribosyl-5-carboxyaminoimidazole  (cytosol)
   Genes: WP_023162576.1

11. Aspartate carbamoyltransferase (ASPCT), EC 2.1.3.2
   L-Aspartate + Carbamoyl phosphate → N-Carbamoyl-L-aspartate + H+ + Phosphate  (cytosol)
   Genes: WP_023163287.1 or (WP_013240196.1 and WP_013240197.1)

12. Dihydroorotase (DHORTS), EC 3.5.2.3
   (S)-Dihydroorotate + H2O ⇌ N-Carbamoyl-L-aspartate + H+  (cytosol)
   Genes: WP_013239634.1 or WP_013240103.1 or WP_023162319.1 or WP_029170214.1

13. CTP synthase (glutamine) (CTPS2), EC 6.3.4.2
   ATP + L-Glutamine + H2O + UTP → ADP + CTP + L-Glutamate + 2 H+ + Phosphate  (cytosol)
   Genes: WP_013236910.1

14. Dihydroorotic acid (menaquinone-8) (DHORD5)
   (S)-Dihydroorotate + Menaquinone 8 → Menaquinol 8 + Orotate  (cytosol)
   Genes: WP_013240194.1 and WP_023162264.1

15. Orotate phosphoribosyltransferase (ORPT), EC 2.4.2.10
   Orotidine 5'-phosphate + Diphosphate ⇌ Orotate + 5-Phospho-alpha-D-ribose 1-diphosphate  (cytosol)
   Genes: WP_013240192.1

16. Glutamine phosphoribosyldiphosphate amidotransferase (GLUPRT), EC 2.4.2.14
   L-Glutamine + H2O + 5-Phospho-alpha-D-ribose 1-diphosphate → L-Glutamate + Diphosphate + 5-Phospho-beta-D-ribosylamine  (cytosol)
   Genes: WP_013237521.1

17. Phosphoribosylglycinamide synthase (PRAGSr), EC 6.3.4.13
   ATP + Glycine + 5-Phospho-beta-D-ribosylamine ⇌ ADP + N1-(5-Phospho-D-ribosyl)glycinamide + H+ + Phosphate  (cytosol)
   Genes: WP_023162922.1

18. IMP dehydrogenase (IMPD), EC 1.1.1.205
   H2O + IMP + NAD+ → H+ + NADH + Xanthosine 5'-phosphate  (cytosol)
   Genes: WP_013236977.1 or WP_013238818.1 or WP_023162306.1

19. GMP synthase (GMPS2), EC 6.3.5.2
   ATP + L-Glutamine + H2O + Xanthosine 5'-phosphate → AMP + L-Glutamate + GMP + 2 H+ + Diphosphate  (cytosol)
   Genes: WP_013239319.1 or WP_023162305.1

20. Guanylate kinase  GMPdATP (GK2), EC 2.7.4.8
   DATP + GMP ⇌ DADP + GDP  (cytosol)
   Genes: WP_013237917.1

21. Orotidine-5'-phosphate decarboxylase (OMPDC), EC 4.1.1.23
   H+ + Orotidine 5'-phosphate → CO2 + UMP  (cytosol)
   Genes: WP_013240195.1

22. Phosphoribosylaminoimidazolesuccinocarboxamide synthase (PRASCSi), EC 6.3.2.6
   5-amino-1-(5-phospho-D-ribosyl)imidazole-4-carboxylate + L-Aspartate + ATP → (S)-2-[5-Amino-1-(5-phospho-D-ribosyl)imidazole-4-carboxamido]succinate + ADP + H+ + Phosphate  (cytosol)
   Genes: WP_023162921.1